A KEGG organism pathway
Organism: Streptococcus constellatus subsp. pharyngis C232 (Prokaryotes > Bacteria > Bacilli > Streptococcus)
The steps and any description are KEGG's general ones. This genome's genes are matched to them by orthology.

Genes
- rgpG (SCRE_0384): UDP-GlcNAc:undecaprenyl-phosphate/decaprenyl-phosphate GlcNAc-1-phosphate transferase [K02851; EC 2.7.8.33, 2.7.8.35]

The pathway described above: O-Antigen repeat unit biosynthesis - Streptococcus constellatus subsp. pharyngis C232
KEGG pathway scon00542
Class: Metabolism > Glycan biosynthesis and metabolism
